Malonyl-CoA biosynthesis in Paraburkholderia caffeinitolerans

Class: Lipid metabolism. Proteins placed by automatic annotation (unreviewed entries).

Sub-pathway: malonyl-CoA from acetyl-CoA
Step 1 of 1: biotin carboxylase (EC 6.3.4.14). Genes: accC (LMG28688_05936, A0A6J5GS34)
  N(6)-biotinyl-L-lysyl-[protein] + hydrogencarbonate + ATP = N(6)-carboxybiotinyl-L-lysyl-[protein] + ADP + phosphate + H(+) [RHEA:13501]
Step 1 of 1: acetyl-CoA carboxytransferase (EC 2.1.3.15). Genes: accD (LMG28688_01502, A0A6J5FQN1), accA (LMG28688_02911, A0A6J5G430)
  N(6)-carboxybiotinyl-L-lysyl-[protein] + acetyl-CoA = N(6)-biotinyl-L-lysyl-[protein] + malonyl-CoA [RHEA:54728]
